Organism: Paraburkholderia sediminicola. Proteins placed by automatic annotation (unreviewed entries).

Other members. Genes: shc (LMG24238_01343, A0A6J5ADZ4)

Pathway: hopanoid biosynthesis (secondary metabolite biosynthesis) in Paraburkholderia sediminicola.
